A KEGG organism pathway
Organism: Francisella frigiditurris (Prokaryotes > Bacteria > other Gammaproteobacteria > Francisella)
Derived from the reference map by orthology, which does not show that the pathway is active here.

[Interactions and regulation (reference wiring, genes placed by orthology)]
  KX01_1086 [iscS] activates KX01_1445 [tusA].
  tusE activates trmU/KX01_1446 [mnmA] by binding.

[Genes]
  KX01_1086: beta-eliminating lyase family protein [K04487; EC 2.8.1.7]
  KX01_1445: sulfurtransferase TusA family protein [K04085; EC 2.8.1.-]
  tusE (KX01_1023): sulfur relay, TusE/DsrC/DsvC family protein [K11179; EC 2.8.1.-]
  KX01_1446: tRNA methyl transferase family protein [K00566; EC 2.8.1.13]
  trmU (KX01_402): tRNA (5-methylaminomethyl-2-thiouridylate)-methyltransferase [K00566; EC 2.8.1.13]

This pathway is Sulfur relay system - Francisella frigiditurris.
KEGG pathway frc04122
Class: Genetic Information Processing > Folding, sorting and degradation
